A KEGG organism pathway
Organism: Magnetococcus marinus (Prokaryotes > Bacteria > other Pseudomonadota > Magnetococcus)
Genes are placed on KEGG's reference pathway by orthology. The organism may not use every step.

Reaction sequence 1
1. L-Glutamate => L-Glutamyl 5-phosphate. ATP + L-Glutamate <=> ADP + L-Glutamyl 5-phosphate (R00239, EC 2.7.2.11). Catalysed by glutamate 5-kinase: Mmc1_3349.
2. L-Glutamyl 5-phosphate => L-Glutamate 5-semialdehyde. L-Glutamate 5-semialdehyde + Orthophosphate + NADP+ <=> L-Glutamyl 5-phosphate + NADPH + H+ (R03313, EC 1.2.1.41). Catalysed by glutamate-5-semialdehyde dehydrogenase: Mmc1_3348.
3. L-Glutamate 5-semialdehyde <=> (S)-1-Pyrroline-5-carboxylate. L-Glutamate 5-semialdehyde <=> (S)-1-Pyrroline-5-carboxylate + H2O (R03314). Non-enzymatic.
4. (S)-1-Pyrroline-5-carboxylate <=> L-Proline. L-Proline + NADP+ <=> (S)-1-Pyrroline-5-carboxylate + NADPH + H+ (R01251, EC 1.5.1.2). Catalysed by pyrroline-5-carboxylate reductase: Mmc1_3656.

Reaction sequence 2 (genes listed for only part of it)
1. L-Arginine => Agmatine. L-Arginine <=> Agmatine + CO2 (R00566, EC 4.1.1.19). Catalysed by arginine decarboxylase: Mmc1_0721.
2. Agmatine => Putrescine. Reaction R01157. No gene is listed for this step.
3. New starting compound: S-Adenosyl-L-methionine => S-Adenosylmethioninamine. S-Adenosyl-L-methionine + H+ <=> S-Adenosylmethioninamine + CO2 (R00178, EC 4.1.1.50). Catalysed by S-adenosylmethionine decarboxylase: Mmc1_3177.
4. S-Adenosylmethioninamine + Putrescine => Spermidine. S-Adenosylmethioninamine + Putrescine <=> 5'-Methylthioadenosine + Spermidine (R01920, EC 2.5.1.16). Catalysed by spermidine synthase: Mmc1_0958, Mmc1_3170.

Further reactions
- (S)-1-Pyrroline-5-carboxylate <=> L-Proline. L-Proline + NAD+ <=> (S)-1-Pyrroline-5-carboxylate + NADH + H+ (R01248, EC 1.5.1.2). Catalysed by pyrroline-5-carboxylate reductase: Mmc1_3656.
- Agmatine => N1-[(S)-3-amino-3-carboxypropyl]agmatine. N1-[(S)-3-amino-3-carboxypropyl]agmatine + NADP+ + H2O <=> Agmatine + L-Aspartate 4-semialdehyde + NADPH + H+ (R13291, EC 1.5.1.55). Catalysed by carboxyaminopropylagmatine dehydrogenase: Mmc1_1081.
- N1-[(S)-3-amino-3-carboxypropyl]agmatine => N1-(3-Aminopropyl)agmatine. N1-[(S)-3-amino-3-carboxypropyl]agmatine <=> N1-(3-Aminopropyl)agmatine + CO2 (R13284, EC 4.1.1.127). Catalysed by carboxyaminopropylagmatine decarboxylase: Mmc1_1082.
- N1-(3-Aminopropyl)agmatine => Urea + Spermidine. N1-(3-Aminopropyl)agmatine + H2O <=> Spermidine + Urea (R10347, EC 3.5.3.24). Catalysed by N1-aminopropylagmatine ureohydrolase: Mmc1_3564.
- L-1-Pyrroline-3-hydroxy-5-carboxylate => Hydroxyproline. Hydroxyproline + NAD+ <=> L-1-Pyrroline-3-hydroxy-5-carboxylate + NADH + H+ (R03291, EC 1.5.1.2). Catalysed by pyrroline-5-carboxylate reductase: Mmc1_3656.
- L-1-Pyrroline-3-hydroxy-5-carboxylate => Hydroxyproline. Hydroxyproline + NADP+ <=> L-1-Pyrroline-3-hydroxy-5-carboxylate + NADPH + H+ (R03293, EC 1.5.1.2). Catalysed by pyrroline-5-carboxylate reductase: Mmc1_3656.
- L-erythro-4-Hydroxyglutamate => (4R)-4-Hydroxy-2-oxoglutarate. L-erythro-4-Hydroxyglutamate + 2-Oxoglutarate <=> (4R)-4-Hydroxy-2-oxoglutarate + L-Glutamate (R05052, EC 2.6.1.1). Catalysed by aspartate aminotransferase: Mmc1_0698.

This pathway is Arginine and proline metabolism - Magnetococcus marinus.
KEGG pathway mgm00330
Class: Metabolism > Amino acid metabolism

Modules complete in this genome
- Proline biosynthesis, glutamate => proline (M00015)
